AMP biosynthesis via de novo pathway in Rossellomorea marisflavi

Class: Purine metabolism. Proteins placed by automatic annotation (unreviewed entries).

Sub-pathway: AMP from IMP
Step 1 of 2: adenylosuccinate synthase (EC 6.3.4.4). Genes: purA (AF331_20875, A0A0M0G0X8)
  IMP + L-aspartate + GTP = N(6)-(1,2-dicarboxyethyl)-AMP + GDP + phosphate + 2 H(+) [RHEA:15753]
Step 2 of 2: adenylosuccinate lyase (EC 4.3.2.2). Genes: AF331_15325 (A0A0M0G641)
  N(6)-(1,2-dicarboxyethyl)-AMP = fumarate + AMP [RHEA:16853]
  (2S)-2-[5-amino-1-(5-phospho-beta-D-ribosyl)imidazole-4-carboxamido]succinate = 5-amino-1-(5-phospho-beta-D-ribosyl)imidazole-4-carboxamide + fumarate [RHEA:23920]
